Pentose and glucuronate interconversions in Dorea longicatena ERR1022383
Subsystem of AGORA2 Dorea longicatena ERR1022383, a genome-scale metabolic model of Dorea longicatena ERR1022383, version 2.01. It holds 17 reactions and 38 genes.

- D-ribulose 5-phosphate(2-) ⇌ D-Arabinose 5-phosphate in the cytosol. arabinose-5-phosphate isomerase (EC 5.3.1.13), encoded by ERR1022383.contigs.RAST.CDS.378 or ERR1022383.contigs.RAST.CDS.8454 or ERR1022383.contigs.RAST.CDS.12583.
- L-arabinitol + NADP+ ⇌ L-arabinose + H+ + NADPH in the cytosol. L-arabinitol:NADP oxidoreductase (EC 1.1.1.21), encoded by ERR1022383.contigs.RAST.CDS.4568 or ERR1022383.contigs.RAST.CDS.9949.
- L-arabinose ⇌ L-Ribulose in the cytosol. L-arabinose isomerase (EC 5.3.1.4), encoded by ERR1022383.contigs.RAST.CDS.8088 or ERR1022383.contigs.RAST.CDS.104 or ERR1022383.contigs.RAST.CDS.10920.
- D-Altronate → 2-Dehydro-3-deoxy-D-gluconate + H2O in the cytosol. altronate hydrolase (EC 4.2.1.7), encoded by ERR1022383.contigs.RAST.CDS.285 or ERR1022383.contigs.RAST.CDS.14457 or ERR1022383.contigs.RAST.CDS.6488.
- 2-Dehydro-3-deoxy-D-gluconate + ATP → 2-Dehydro-3-deoxy-D-gluconate 6-phosphate + ADP + H+ in the cytosol. 2-dehydro-3-deoxygluconokinase (EC 2.7.1.178, 2.7.1.45), encoded by ERR1022383.contigs.RAST.CDS.2767 or ERR1022383.contigs.RAST.CDS.282 or ERR1022383.contigs.RAST.CDS.8150 or ERR1022383.contigs.RAST.CDS.8269 or ERR1022383.contigs.RAST.CDS.15383 or ERR1022383.contigs.RAST.CDS.6490 or ERR1022383.contigs.RAST.CDS.3444 or ERR1022383.contigs.RAST.CDS.6678.
- D-glucuronate ⇌ D-Fructuronate in the cytosol. glucuronate isomerase (D-glucuronate) (EC 5.3.1.12), encoded by ERR1022383.contigs.RAST.CDS.5454 or ERR1022383.contigs.RAST.CDS.14458 or ERR1022383.contigs.RAST.CDS.286.
- D-Mannonate + NAD+ ⇌ D-Fructuronate + H+ + NADH in the cytosol. Mannonate oxidoreductase (EC 1.1.1.57), encoded by ERR1022383.contigs.RAST.CDS.14163 or ERR1022383.contigs.RAST.CDS.12595.
- D-Galacturonate ⇌ D-Tagaturonate in the cytosol. glucuronate isomerase (D-galacturonate) (EC 5.3.1.12), encoded by ERR1022383.contigs.RAST.CDS.14458 or ERR1022383.contigs.RAST.CDS.286 or ERR1022383.contigs.RAST.CDS.5454.
- D-Altronate + NAD+ ⇌ H+ + NADH + D-Tagaturonate in the cytosol. tagaturonate reductase (EC 1.1.1.58), encoded by ERR1022383.contigs.RAST.CDS.14456 or ERR1022383.contigs.RAST.CDS.5452 or ERR1022383.contigs.RAST.CDS.284.
- H+ + (R)-lactaldehyde + NADPH ⇌ (R)-propane-1,2-diol + NADP+ in the cytosol. Lacaldehyde reductase (R-propane-1,2-diol forming), NADPH (EC 1.1.1.21), encoded by ERR1022383.contigs.RAST.CDS.579.
- D-Mannonate → 2-Dehydro-3-deoxy-D-gluconate + H2O in the cytosol. D-mannonate hydrolyase (EC 4.2.1.8), encoded by ERR1022383.contigs.RAST.CDS.12594 or ERR1022383.contigs.RAST.CDS.4039 or ERR1022383.contigs.RAST.CDS.13523.
- L-Ribulose 5-phosphate ⇌ D-xylulose 5-phosphate(2-) in the cytosol. L-ribulose-phosphate 4-epimerase (EC 5.1.3.4), encoded by ERR1022383.contigs.RAST.CDS.408 or ERR1022383.contigs.RAST.CDS.10918 or ERR1022383.contigs.RAST.CDS.13018 or ERR1022383.contigs.RAST.CDS.8087.
- ATP + L-xylulose ⇌ ADP + H+ + L-Xylulose 1-phosphate in the cytosol. Rhamnulokinase (EC 2.7.1.5), encoded by ERR1022383.contigs.RAST.CDS.11194.
- H2O + 2 NAD+ + UDPglucose ⇌ 3 H+ + 2 NADH + UDP-D-glucuronate in the cytosol. UDPglucoseNAD+ oxidoreductase (EC 1.1.1.22), no gene assigned.
- aldehydo-D-xylose ⇌ D-xylulose in the cytosol. xylose isomerase (EC 5.3.1.5), encoded by ERR1022383.contigs.RAST.CDS.4834.
- 3-dehydro-L-gulonate + NADP+ ⇌ (4R,5S)-4,5,6-trihydroxy-2,3-dioxohexanoate + H+ + NADPH in the cytosol. 3-Dehydro-L-gulonate:NAD+ 2-oxidoreductase (EC 1.1.1.130), encoded by ERR1022383.contigs.RAST.CDS.4041.
- (4R,5S)-4,5,6-trihydroxy-2,3-dioxohexanoate + H+ + NADH → 3-dehydro-L-gulonate + NAD+ in the cytosol. 2,3 dioxo-L-gulonate reductase (EC 1.1.1.-), encoded by ERR1022383.contigs.RAST.CDS.4041.

Genes: ERR1022383.contigs.RAST.CDS.4041, ERR1022383.contigs.RAST.CDS.378, ERR1022383.contigs.RAST.CDS.8454, ERR1022383.contigs.RAST.CDS.12583, ERR1022383.contigs.RAST.CDS.4568, ERR1022383.contigs.RAST.CDS.9949, ERR1022383.contigs.RAST.CDS.285, ERR1022383.contigs.RAST.CDS.14457, ERR1022383.contigs.RAST.CDS.6488, ERR1022383.contigs.RAST.CDS.8088, ERR1022383.contigs.RAST.CDS.104, ERR1022383.contigs.RAST.CDS.10920, ERR1022383.contigs.RAST.CDS.2767, ERR1022383.contigs.RAST.CDS.282, ERR1022383.contigs.RAST.CDS.8150, ERR1022383.contigs.RAST.CDS.8269, ERR1022383.contigs.RAST.CDS.15383, ERR1022383.contigs.RAST.CDS.6490, ERR1022383.contigs.RAST.CDS.3444, ERR1022383.contigs.RAST.CDS.6678, ERR1022383.contigs.RAST.CDS.5454, ERR1022383.contigs.RAST.CDS.14458, ERR1022383.contigs.RAST.CDS.286, ERR1022383.contigs.RAST.CDS.579, ERR1022383.contigs.RAST.CDS.14163, ERR1022383.contigs.RAST.CDS.12595, ERR1022383.contigs.RAST.CDS.12594, ERR1022383.contigs.RAST.CDS.4039, ERR1022383.contigs.RAST.CDS.13523, ERR1022383.contigs.RAST.CDS.408, ERR1022383.contigs.RAST.CDS.10918, ERR1022383.contigs.RAST.CDS.13018, ERR1022383.contigs.RAST.CDS.8087, ERR1022383.contigs.RAST.CDS.11194, ERR1022383.contigs.RAST.CDS.14456, ERR1022383.contigs.RAST.CDS.5452, ERR1022383.contigs.RAST.CDS.284, ERR1022383.contigs.RAST.CDS.4834